One subsystem of EMBL GEMs Desulfococcus multivorans DSM 2059, a genome-scale metabolic model of Desulfococcus multivorans DSM 2059: 3 reactions and 3 genes.
The model file names no subsystems; reactions are grouped by the subsystem or pathway that their identifiers have in BiGG, VMH, KEGG or MetaCyc, so a group may be only a fragment of its pathway.

reaction | equation | compartment | EC | gene rule | PMID
DCMP deaminase | DCMP + H+ + H2O <-> DUMP + Ammonium | cytosol | 3.5.4.12 | WP_052018522.1 | -
Nucleoside-triphosphatase (UTP) | H2O + UTP -> H+ + Phosphate + UDP | cytosol | 3.6.1.5 | WP_020875495.1 | -
Pyruvate kinase(5) | H+ + IDP + Phosphoenolpyruvate -> ITP + Pyruvate | cytosol | 2.7.1.40 | WP_020875050.1 | -

Subsystem: Pyrimidine metabolism